# Cytoskeleton organisation > nuclear dynamics > nuclear movement > SUN-WIP cytoskeleton-nucleoskeleton-linker complex > outer nuclear envelope component WIP

Organism: Vaccinium macrocarpon
Source: MapMan bin assignment (PLAZA 5.0)

Genes assigned to this bin (2):
- vmacro09798
- vmacro11641

Identifier: 20.4.2.1.2
Parent bin: Cytoskeleton organisation > nuclear dynamics > nuclear movement > SUN-WIP cytoskeleton-nucleoskeleton-linker complex
